FMN biosynthesis in Sphingobium scionense

Class: Cofactor biosynthesis. Proteins placed by automatic annotation (unreviewed entries).

Sub-pathway: FMN from riboflavin (ATP route)
Step 1 of 1: riboflavin kinase (EC 2.7.1.26); FAD synthase (EC 2.7.7.2). Genes: GGQ90_001201 (A0A7W6PTK2)
  riboflavin + ATP = FMN + ADP + H(+) [RHEA:14357]
  FMN + ATP + H(+) = FAD + diphosphate [RHEA:17237]
